One subsystem of SRR22360834_bin.10 (ParkinsonLab/Chicken_microbiome), a genome-scale metabolic model of Candidatus Heritagella intestinalis: 8 reactions and 3 genes.

1. UDPglucose:alpha-D-galactose-1-phosphate uridylyltransferase, EC 2.7.7.12
   UDP-glucose + D-Galactose 1-phosphate <=> Glucose-1-phosphate + UDP-galactose  (cytosol)
   Genes: k141_23094_432_1520
   MetaNetX MNXR105090

2. alpha-D-Glucose 1-phosphate 1,6-phosphomutase, EC 5.4.2.2, 2.7.5.1
   Glucose-1-phosphate <=> D-glucose-6-phosphate  (cytosol)
   Genes: k141_26494_2805_4148
   KEGG R08639; MetaNetX MNXR102548

3. alpha-D-glucose 1,6-phosphomutase, EC 5.4.2.2, 2.7.5.1
   Glucose-1-phosphate <=> beta-D-Glucose 6-phosphate  (cytosol)
   Genes: k141_26494_2805_4148

4. D-Ribose 1,5-phosphomutase, EC 5.4.2.2, 2.7.5.1
   Ribose 1-phosphate <=> ribose-5-phosphate  (cytosol)
   Genes: k141_26494_2805_4148
   MetaNetX MNXR106810

5. D-glucose 1-epimerase, EC 5.1.3.3
   D-Glucose <=> beta-D-Glucose  (cytosol)
   Genes: k141_61549_2027_3067

6. alpha-D-Hexose 1-phosphate 1,6-phosphomutase, EC 5.4.2.2, 2.7.5.1
   alpha-D-Hexose 1-phosphate <=> alpha-D-Hexose 6-phosphate  (cytosol)
   Genes: k141_26494_2805_4148
   KEGG R03319; MetaNetX MNXR108091

7. aldose-1-epimerase, EC 5.1.3.3
   beta D-Galactose <=> Galactose  (cytosol)
   Genes: k141_61549_2027_3067
   MetaNetX MNXR99987

8. D-Ribose 1,5-phosphomutase, EC 5.4.2.2, 2.7.5.1
   Ribose 1-phosphate <=> alpha-D-Ribose 5-phosphate  (cytosol)
   Genes: k141_26494_2805_4148

Subsystem: D-galactose degradation I (Leloir pathway)